MapMan bin: Carbohydrate metabolism > gluconeogenesis > phosphoenolpyruvate carboxykinase
Species: Carpinus fangiana
Database: MapMan bin assignment (PLAZA 5.0)
Identifier: 3.10.1
Parent bin: Carbohydrate metabolism > gluconeogenesis

Genes assigned to this bin (2):
- Cfa001630
- Cfa006815
